A KEGG organism pathway
Organism: Neomoorella thermoacetica DSM 2955 (Prokaryotes > Bacteria > Clostridia > Neomoorella)
Derived from the reference map by orthology, which does not show that the pathway is active here.

[Reactions]
- L-Tyrosine => L-Tyrosyl-tRNA(Tyr). ATP + L-Tyrosine + tRNA(Tyr) <=> AMP + Diphosphate + L-Tyrosyl-tRNA(Tyr) (R02918, EC 6.1.1.1). Catalysed by tyrosyl-tRNA synthetase: tyrS (MOTHA_c18000).
- L-Alanine => L-Alanyl-tRNA. ATP + L-Alanine + tRNA(Ala) <=> AMP + Diphosphate + L-Alanyl-tRNA (R03038, EC 6.1.1.7). Catalysed by alanyl-tRNA synthetase: alaS (MOTHA_c17330).
- L-Arginine => L-Arginyl-tRNA(Arg). ATP + L-Arginine + tRNA(Arg) <=> AMP + Diphosphate + L-Arginyl-tRNA(Arg) (R03646, EC 6.1.1.19). Catalysed by arginyl-tRNA synthetase: argS (MOTHA_c25620).
- L-Asparaginyl-tRNA(Asn) => L-Aspartyl-tRNA(Asn). L-Asparaginyl-tRNA(Asn) + L-Glutamate + Orthophosphate + ADP <=> L-Aspartyl-tRNA(Asn) + L-Glutamine + ATP + H2O (R04212, EC 6.3.5.6). Catalysed by aspartyl-tRNA(Asn)/glutamyl-tRNA(Gln) amidotransferase subunit A: gatA (MOTHA_c21300); aspartyl-tRNA(Asn)/glutamyl-tRNA(Gln) amidotransferase subunit B: gatB (MOTHA_c21290); aspartyl-tRNA(Asn)/glutamyl-tRNA(Gln) amidotransferase subunit C: gatC (MOTHA_c21310).
- L-Cysteine => L-Cysteinyl-tRNA(Cys). ATP + L-Cysteine + tRNA(Cys) <=> AMP + Diphosphate + L-Cysteinyl-tRNA(Cys) (R03650, EC 6.1.1.16). Catalysed by cysteinyl-tRNA synthetase: cysS (MOTHA_c26410).
- L-Glutamate => L-Glutamyl-tRNA(Gln). ATP + L-Glutamate + tRNA(Gln) <=> AMP + Diphosphate + L-Glutamyl-tRNA(Gln) (R03651, EC 6.1.1.24). Catalysed by nondiscriminating glutamyl-tRNA synthetase: gltX1 (MOTHA_c11840).
- Glutaminyl-tRNA => L-Glutamyl-tRNA(Gln). Glutaminyl-tRNA + L-Glutamate + Orthophosphate + ADP <=> L-Glutamyl-tRNA(Gln) + L-Glutamine + ATP + H2O (R03905, EC 6.3.5.7). Catalysed by aspartyl-tRNA(Asn)/glutamyl-tRNA(Gln) amidotransferase subunit A: gatA; aspartyl-tRNA(Asn)/glutamyl-tRNA(Gln) amidotransferase subunit B: gatB; aspartyl-tRNA(Asn)/glutamyl-tRNA(Gln) amidotransferase subunit C: gatC.
- Glycine => Glycyl-tRNA(Gly). ATP + Glycine + tRNA(Gly) <=> AMP + Diphosphate + Glycyl-tRNA(Gly) (R03654, EC 6.1.1.14). Catalysed by glycyl-tRNA synthetase alpha chain: glyQ (MOTHA_c06420); glycyl-tRNA synthetase beta chain: glyS (MOTHA_c06430).
- L-Histidine => L-Histidyl-tRNA(His). ATP + L-Histidine + tRNA(His) <=> AMP + Diphosphate + L-Histidyl-tRNA(His) (R03655, EC 6.1.1.21). Catalysed by histidyl-tRNA synthetase: hisS (MOTHA_c17670).
- L-Isoleucine => L-Isoleucyl-tRNA(Ile). ATP + L-Isoleucine + tRNA(Ile) <=> AMP + Diphosphate + L-Isoleucyl-tRNA(Ile) (R03656, EC 6.1.1.5). Catalysed by isoleucyl-tRNA synthetase: ileS (MOTHA_c09030).
- L-Leucine => L-Leucyl-tRNA. ATP + L-Leucine + tRNA(Leu) <=> AMP + Diphosphate + L-Leucyl-tRNA (R03657, EC 6.1.1.4). Catalysed by leucyl-tRNA synthetase: leuS (MOTHA_c06050).
- L-Lysine => L-Lysyl-tRNA. ATP + L-Lysine + tRNA(Lys) <=> AMP + Diphosphate + L-Lysyl-tRNA (R03658, EC 6.1.1.6). Catalysed by lysyl-tRNA synthetase, class II: lysS (MOTHA_c01580).
- L-Methionine => L-Methionyl-tRNA. ATP + L-Methionine + tRNA(Met) <=> AMP + Diphosphate + L-Methionyl-tRNA (R03659, EC 6.1.1.10). Catalysed by methionyl-tRNA synthetase: metG (MOTHA_c00520).
- L-Methionyl-tRNA + 10-Formyltetrahydrofolate <=> Tetrahydrofolate + N-Formylmethionyl-tRNA (R03940, EC 2.1.2.9). Catalysed by methionyl-tRNA formyltransferase: fmt (MOTHA_c09410).
- L-Phenylalanine => L-Phenylalanyl-tRNA(Phe). ATP + L-Phenylalanine + tRNA(Phe) <=> AMP + Diphosphate + L-Phenylalanyl-tRNA(Phe) (R03660, EC 6.1.1.20). Catalysed by phenylalanyl-tRNA synthetase alpha chain: pheS (MOTHA_c18470); phenylalanyl-tRNA synthetase beta chain: pheT (MOTHA_c18460).
- L-Proline => L-Prolyl-tRNA(Pro). ATP + L-Proline + tRNA(Pro) <=> AMP + Diphosphate + L-Prolyl-tRNA(Pro) (R03661, EC 6.1.1.15). Catalysed by prolyl-tRNA synthetase: proS (MOTHA_c10920).
- L-Serine => L-Seryl-tRNA(Ser). ATP + L-Serine + tRNA(Ser) <=> AMP + Diphosphate + L-Seryl-tRNA(Ser) (R03662, EC 6.1.1.11). Catalysed by seryl-tRNA synthetase: serS (MOTHA_c00200).
- L-Threonine => L-Threonyl-tRNA(Thr). ATP + L-Threonine + tRNA(Thr) <=> AMP + Diphosphate + L-Threonyl-tRNA(Thr) (R03663, EC 6.1.1.3). Catalysed by threonyl-tRNA synthetase: thrZ (MOTHA_c18550).
- L-Tryptophan => L-Tryptophanyl-tRNA(Trp). ATP + L-Tryptophan + tRNA(Trp) <=> AMP + Diphosphate + L-Tryptophanyl-tRNA(Trp) (R03664, EC 6.1.1.2). Catalysed by tryptophanyl-tRNA synthetase: trpS2 (MOTHA_c20360).
- L-Valine => L-Valyl-tRNA(Val). ATP + L-Valine + tRNA(Val) <=> AMP + Diphosphate + L-Valyl-tRNA(Val) (R03665, EC 6.1.1.9). Catalysed by valyl-tRNA synthetase: valS (MOTHA_c05700).
- L-Aspartate => L-Aspartyl-tRNA(Asp). tRNA(Asp) + L-Aspartate + ATP <=> L-Aspartyl-tRNA(Asp) + Diphosphate + AMP (R05577, EC 6.1.1.12). Catalysed by aspartyl-tRNA synthetase: aspS (MOTHA_c17660).
- L-Glutamate => L-Glutamyl-tRNA(Glu). tRNA(Glu) + L-Glutamate + ATP <=> L-Glutamyl-tRNA(Glu) + Diphosphate + AMP (R05578, EC 6.1.1.24). Catalysed by nondiscriminating glutamyl-tRNA synthetase: gltX1.
- L-Serine => L-Seryl-tRNA(Sec). ATP + L-Serine + tRNA(Sec) <=> AMP + Diphosphate + L-Seryl-tRNA(Sec) (R08218, EC 6.1.1.11). Catalysed by seryl-tRNA synthetase: serS.
- L-Seryl-tRNA(Sec) => L-Selenocysteinyl-tRNA(Sec). L-Seryl-tRNA(Sec) + Selenophosphoric acid <=> L-Selenocysteinyl-tRNA(Sec) + Orthophosphate (R08219, EC 2.9.1.1). Catalysed by L-seryl-tRNA(Ser) seleniumtransferase: selA (MOTHA_c26610).

[Other genes on the map]
- MOTHA_c04380: tRNA-Ala [K14218]
- MOTHA_c03960: tRNA-Ala [K14218]
- MOTHA_c01610: tRNA-Ala [K14218]
- MOTHA_c05520: tRNA-Arg [K14219]
- MOTHA_c12180: tRNA-Arg [K14219]
- MOTHA_c00270: tRNA-Arg [K14219]
- MOTHA_c00260: tRNA-Arg [K14219]
- MOTHA_c01640: tRNA-Asn [K14220]
- MOTHA_c06650: tRNA-Asn [K14220]
- MOTHA_c19210: tRNA-Asp [K14221]
- MOTHA_c24490: tRNA-Asp [K14221]
- MOTHA_c18940: tRNA-Cys [K14222]
- MOTHA_c05540: tRNA-Gln [K14223]
- MOTHA_c11830: tRNA-Gln [K14223]
- MOTHA_c01080: tRNA-Glu [K14224]
- MOTHA_c24480: tRNA-Glu [K14224]
- MOTHA_c11740: tRNA-Glu [K14224]
- MOTHA_c24460: tRNA-Gly [K14225]
- MOTHA_c05510: tRNA-Gly [K14225]
- MOTHA_c05640: tRNA-Gly [K14225]
- MOTHA_c18930: tRNA-Gly [K14225]
- MOTHA_c05530: tRNA-His [K14226]
- MOTHA_c01600: tRNA-Ile [K14227]
- MOTHA_c18960: tRNA-Leu [K14228]
- MOTHA_c05560: tRNA-Leu [K14228]
- MOTHA_c19440: tRNA-Leu [K14228]
- MOTHA_c19530: tRNA-Leu [K14228]
- MOTHA_c13040: tRNA-Ser [K14228]
- MOTHA_c05550: tRNA-Lys [K14229]
- MOTHA_c24470: tRNA-Lys [K14229]
- MOTHA_c12170: tRNA-Lys [K14229]
- MOTHA_c01070: tRNA-Met [K14230]
- MOTHA_c06660: tRNA-Met [K14230]
- MOTHA_c26340: tRNA-Met [K14230]
- MOTHA_c19200: tRNA-Phe [K14231]
- MOTHA_c13510: tRNA-Pro [K14232]
- MOTHA_c19930: tRNA-Pro [K14232]
- MOTHA_c12740: tRNA-Pro [K14232]
- MOTHA_c00240: tRNA-Ser [K14233]
- MOTHA_c00250: tRNA-Ser [K14233]
- MOTHA_c00300: tRNA-Ser [K14233]
- MOTHA_c00280: tRNA-Ser [K14233]
- MOTHA_c12750: tRNA-Thr [K14234]
- MOTHA_c09380: tRNA-Thr [K14234]
- MOTHA_c26330: tRNA-Thr [K14234]
- MOTHA_c11940: tRNA-Trp [K14235]
- MOTHA_c26350: tRNA-Tyr [K14236]
- MOTHA_c19220: tRNA-Val [K14237]
- MOTHA_c18580: tRNA-Val [K14237]
- MOTHA_c03970: tRNA-Val [K14237]
- MOTHA_c26540: tRNA-Sec [K14238]

Name of this pathway: Aminoacyl-tRNA biosynthesis - Neomoorella thermoacetica DSM 2955
KEGG pathway mthz00970
Class: Genetic Information Processing > Translation
